Organism: Isoptericola dokdonensis DS-3. Proteins placed by automatic annotation (unreviewed entries).

Member: coproporphyrin ferrochelatase (EC 4.99.1.9). Genes: hemH (I598_3283, A0A161HT19)
  Fe-coproporphyrin III + 2 H(+) = coproporphyrin III + Fe(2+) [RHEA:49572]

Pathway: protoheme biosynthesis (porphyrin-containing compound metabolism) in Isoptericola dokdonensis DS-3.
